Suberin biosynthesis

Organism: Saccharum spontaneum
Source: Plant Reactome R-SSP-1119418; GO: suberin biosynthetic process (GO:0010345)

Inferred computationally, by protein orthology, from the curated rice pathway; names of forms and residue numbers follow that pathway's proteins.

Part of: Secondary metabolism

Steps, following the curated links (steps without a link are placed after those that make their inputs):

Step 1. Phenylalanine ammonia-lyase
Inputs: L-Phe
Outputs: NH3 + trans-cinnamate
Location: cytosol
Catalyst: phenylalanine ammonia-lyase, phenylalanine ammonia-lyase activity (EC 4.3.1.24)
Where:
  L-Phe = L-phenylalanine zwitterion
  trans-cinnamate = trans-cinnamic acid
  phenylalanine ammonia-lyase = any of Homologues of phenylalanine ammonia-lyase (LOC_OS04G43760.1), Homologues of phenylalanine ammonia-lyase (LOC_OS02G41680.1), Homologues of phenylalanine ammonia-lyase (LOC_OS04G43800.1), Homologues of phenylalanine ammonia-lyase (LOC_OS02G41650.1)
  Homologues of phenylalanine ammonia-lyase (LOC_OS04G43760.1) = any of Sspon.05G0007010-1A, Sspon.05G0007010-4D, Sspon.05G0007010-2B
  Homologues of phenylalanine ammonia-lyase (LOC_OS02G41680.1) = any of Sspon.04G0008040-1P, Sspon.04G0008040-6P, Sspon.04G0008040-1T, Sspon.04G0008040-8P, Sspon.04G0008040-11P
  Homologues of phenylalanine ammonia-lyase (LOC_OS04G43800.1) = any of Sspon.04G0008040-10P, Sspon.04G0008040-5P, Sspon.04G0008040-4P
  Homologues of phenylalanine ammonia-lyase (LOC_OS02G41650.1) = any of Sspon.04G0008060-1A, Sspon.04G0008060-2B
Follows, from another pathway: aromatic amino acid transferase (in Phenylalanine biosynthesis I)
Followed by: step 2

Step 2. Trans-cinnamate 4-monooxygenase
Inputs: trans-cinnamate + O2 + NADPH + H+
Outputs: H2O + NADP+ + 4-coumarate
Location: cytosol
Catalyst: Sspon.02G0019300-3C, trans-cinnamate 4-monooxygenase activity (EC 1.14.14.91)
Where:
  4-coumarate = trans-4-coumaric acid

Step 3. ferulate+coenzyme A+ATP->feruloyl-CoA+AMP+diphosphate
Inputs: ATP + CoA-SH + ferulate
Outputs: AMP + PPi + feruloyl-CoA
Location: cytosol
Catalyst: AMP-binding domain containing protein (LOC_OS02G46970.1), CoA-ligase activity
Where:
  CoA-SH = coenzyme A(4-)
  ferulate = trans-ferulic acid
  feruloyl-CoA = trans-feruloyl-CoA
  AMP-binding domain containing protein (LOC_OS02G46970.1) = any of Sspon.04G0023370-2C, Homologues of 4 coumarate-CoA ligase like 1 (LOC_OS08G14760.1)
  Homologues of 4 coumarate-CoA ligase like 1 (LOC_OS08G14760.1) = any of Sspon.06G0008380-2B, Sspon.06G0008380-1A

Step 4. caffeate+coenzyme A+ATP->caffeoyl-CoA+AMP+diphosphate
Inputs: ATP + CoA-SH + caffeate
Outputs: AMP + PPi + caffeoyl-CoA
Location: cytosol
Catalyst: AMP-binding domain containing protein (LOC_OS02G46970.1), CoA-ligase activity
Where:
  caffeate = cis-caffeic acid

Members (17): Sspon.02G0019300-3C, Sspon.04G0008040-10P, Sspon.04G0008040-11P, Sspon.04G0008040-1P, Sspon.04G0008040-1T, Sspon.04G0008040-4P, Sspon.04G0008040-5P, Sspon.04G0008040-6P, Sspon.04G0008040-8P, Sspon.04G0008060-1A, Sspon.04G0008060-2B, Sspon.04G0023370-2C, Sspon.05G0007010-1A, Sspon.05G0007010-2B, Sspon.05G0007010-4D, Sspon.06G0008380-1A, Sspon.06G0008380-2B